Organism: Pigmentiphaga aceris. Proteins placed by automatic annotation (unreviewed entries).

Sub-pathway: L-kynurenine from L-tryptophan
Step 1 of 2: tryptophan 2,3-dioxygenase (EC 1.13.11.11). Genes: kynA (FXN63_08175, A0A5C0ATX3)
  L-tryptophan + O2 = N-formyl-L-kynurenine [RHEA:24536]
Step 2 of 2: arylformamidase (EC 3.5.1.9). Genes: kynB (FXN63_08185, A0A5C0AZ17)
  N-formyl-L-kynurenine + H2O = L-kynurenine + formate + H(+) [RHEA:13009]

Pathway: L-tryptophan degradation via kynurenine pathway (amino-acid degradation) in Pigmentiphaga aceris.
